Organism: Marinirhabdus gelatinilytica. Proteins placed by automatic annotation (unreviewed entries).

Sub-pathway: UDP from UMP (UMPK route)
Step 1 of 1: UMP kinase (EC 2.7.4.22). Genes: pyrH (C8D94_101135, A0A370QIS4)
  UMP + ATP = UDP + ADP [RHEA:24400]

Sub-pathway: CTP from UDP
Step 2 of 2: CTP synthase (glutamine hydrolyzing) (EC 6.3.4.2). Genes: pyrG (C8D94_103404, A0A370QB45)
  UTP + L-glutamine + ATP + H2O = CTP + L-glutamate + ADP + phosphate + 2 H(+) [RHEA:26426]
  L-glutamine + H2O = L-glutamate + NH4(+) [RHEA:15889]
  UTP + NH4(+) + ATP = CTP + ADP + phosphate + 2 H(+) [RHEA:16597]

Pathway: CTP biosynthesis via de novo pathway (pyrimidine metabolism) in Marinirhabdus gelatinilytica.
